5-phospho-alpha-D-ribose 1-diphosphate biosynthesis in Dankookia rubra

Class: Metabolic intermediate biosynthesis. Proteins placed by automatic annotation (unreviewed entries).

Sub-pathway: 5-phospho-alpha-D-ribose 1-diphosphate from D-ribose 5-phosphate (route I)
Step 1 of 1: ribose-phosphate diphosphokinase (EC 2.7.6.1). Genes: prs (E2C06_32110, A0A4R5Q751)
  D-ribose 5-phosphate + ATP = 5-phospho-alpha-D-ribose 1-diphosphate + AMP + H(+) [RHEA:15609]

Not placed at a step:
Member: phosphopentomutase (EC 5.4.2.7). Genes: deoB (E2C06_01220, A0A4R5QN94)
  2-deoxy-alpha-D-ribose 1-phosphate = 2-deoxy-D-ribose 5-phosphate [RHEA:27658]
  alpha-D-ribose 1-phosphate = D-ribose 5-phosphate [RHEA:18793]
